Pathway: Inositol phosphate metabolism - Pollutimonas sp. M17
KEGG pathway poll00562
Organism: Pollutimonas sp. M17 (Prokaryotes > Bacteria > Betaproteobacteria > Pollutimonas)
Genes are placed on KEGG's reference pathway by orthology. The organism may not use every step.
Class: Metabolism > Carbohydrate metabolism

## Reactions
  1D-myo-Inositol 3-phosphate => myo-Inositol. 1D-myo-Inositol 3-phosphate + H2O <=> myo-Inositol + Orthophosphate (R01187, EC 3.1.3.25). Catalysed by myo-inositol-1(or 4)-monophosphatase: OEG81_04025, OEG81_04955.
  Inositol 1-phosphate => myo-Inositol. Inositol 1-phosphate + H2O <=> myo-Inositol + Orthophosphate (R01185, EC 3.1.3.25). Catalysed by myo-inositol-1(or 4)-monophosphatase: OEG81_04025, OEG81_04955.
  3-Oxopropanoate => Acetyl-CoA. 3-Oxopropanoate + CoA + NAD+ <=> Acetyl-CoA + CO2 + NADH + H+ (R00705, EC 1.2.1.18, 1.2.1.27). Catalysed by malonate-semialdehyde dehydrogenase (acetylating) / methylmalonate-semialdehyde dehydrogenase: OEG81_05660, OEG81_09250.
  3-Oxopropanoate => Acetyl-CoA. 3-Oxopropanoate + CoA + NADP+ <=> Acetyl-CoA + CO2 + NADPH + H+ (R00706, EC 1.2.1.18). Catalysed by malonate-semialdehyde dehydrogenase (acetylating) / methylmalonate-semialdehyde dehydrogenase: OEG81_05660, OEG81_09250.
  Glycerone phosphate => D-Glyceraldehyde 3-phosphate. D-Glyceraldehyde 3-phosphate <=> Glycerone phosphate (R01015, EC 5.3.1.1). Catalysed by triosephosphate isomerase (TIM): tpiA (OEG81_12555).
  myo-Inositol 4-phosphate => myo-Inositol. myo-Inositol 4-phosphate + H2O <=> myo-Inositol + Orthophosphate (R01186, EC 3.1.3.25). Catalysed by myo-inositol-1(or 4)-monophosphatase: OEG81_04025, OEG81_04955.
